A KEGG organism pathway
Organism: Streptomyces dengpaensis (Prokaryotes > Bacteria > Actinomycetota > Streptomyces)
Derived from the reference map by orthology, which does not show that the pathway is active here.

## Reactions
  Pretetramid => 6-Methylpretetramide. S-Adenosyl-L-methionine + Pretetramid <=> S-Adenosyl-L-homocysteine + 6-Methylpretetramide (R09189, EC 2.1.1.-). Catalysed by C-methyltransferase: C4B68_04295.
  Malonyl-CoA + Malonamoyl-[acyl-carrier protein] => 18-Carbamoyl-3,5,7,9,11,13,15,17-octaoxooctadecanoyl-[acp]. Malonamoyl-[acyl-carrier protein] + 8 Malonyl-CoA <=> 18-Carbamoyl-3,5,7,9,11,13,15,17-octaoxooctadecanoyl-[acp] + 8 CO2 + 8 CoA (R11516, EC 2.3.1.260). Catalysed by minimal PKS ketosynthase (KS/KS alpha): C4B68_09595; minimal PKS chain-length factor (CLF/KS beta): C4B68_09600; minimal PKS acyl carrier protein: C4B68_09605.
  18-Carbamoyl-3,5,7,9,11,13,15,17-octaoxooctadecanoyl-[acp] => C-9 Reduced nonaketamide. 18-Carbamoyl-3,5,7,9,11,13,15,17-octaoxooctadecanoyl-[acp] + NADPH + H+ <=> C-9 Reduced nonaketamide + NADP+ (R06642, EC 1.1.1.-). Catalysed by ketoreductase: C4B68_09610.

Name of this pathway: Tetracycline biosynthesis - Streptomyces dengpaensis
KEGG pathway sdx00253
Class: Metabolism > Metabolism of terpenoids and polyketides

Tetracyclines are aromatic polyketide antibiotics produced by Streptomyces species via type II polyketide synthases (PKSs). Tetracyclines contain a linear tetracyclic skeleton, which is formed from a malonamate starter unit and malonyl-CoA extender units through a common polyketide pathway. This diagram shows biosynthesis of naturally occurring tetracyclines (tetracycline, oxytetracycline and chlortetracycline) via a common intermediate anhydrotetracycline.
